One subsystem of AGORA2 Enterococcus faecalis ERR2230123, a genome-scale metabolic model of Enterococcus faecalis ERR2230123, version 2.01: 4 reactions and 5 genes.

reaction | equation | compartment | EC | gene rule | PMID
Dimethylallyltranstransferase | Dimethylallyl diphosphate + Isopentenyl diphosphate -> Geranyl diphosphate + Diphosphate | cytosol | 2.5.1.1 | ERR2230123.contigs.RAST.CDS.2387 and unknown genes | -
Geranyltranstransferase | Geranyl diphosphate + Isopentenyl diphosphate -> Farnesyl diphosphate + Diphosphate | cytosol | 2.5.1.10 | unknown gene and ERR2230123.contigs.RAST.CDS.2387 and unknown genes | -
Farnesyltranstransferase | Farnesyl diphosphate + Isopentenyl diphosphate -> 2-trans,6-trans,10-trans-geranylgeranyl diphosphate(3-) + Diphosphate | cytosol | 2.5.1.29 | (ERR2230123.contigs.RAST.CDS.27 or ERR2230123.contigs.RAST.CDS.994) or ERR2230123.contigs.RAST.CDS.28 | -
Farnesyltranstransferase (Trans, Trans, Cis-Geranylgeranyl Diphosphate-Generating) | Farnesyl diphosphate + Isopentenyl diphosphate -> Diphosphate + trans,trans,cis-Geranylgeranyl diphosphate | cytosol | 2.5.1.- | ERR2230123.contigs.RAST.CDS.2662 | -

Subsystem: Cholesterol metabolism